Organism: Mus musculus (translated from human by orthology)
Evidence: text mining, prediction, high-throughput screens or automatic expansion of pathway diagrams; not curated as such by hand

Text-mined or predicted regulation:
Hif1a (Hypoxia-inducible factor 1-alpha) regulates transcription of [this gene product] [HTRIdb, PAZAR, DoRothEA confidence D; PMID 19828020]
Transcription factors without a cited paper, each regulates transcription of [this gene product]: Cebpa, Ctcf, E2f4, Egr1, Ets1, Spi1, Stat1, Tfap2c [PAZAR, DoRothEA confidence D]

Target: Cxx1a
Identifier: Q9D1F0